L-lysine degradation via saccharopine pathway in Lentibacillus amyloliquefaciens

Class: Amino-acid degradation. Proteins placed by automatic annotation (unreviewed entries).

Sub-pathway: glutaryl-CoA from L-lysine
Step 6 of 6: dihydrolipoyllysine-residue succinyltransferase (EC 2.3.1.61). Genes: AOX59_09035 (A0A0U4FE21)
  N(6)-[(R)-dihydrolipoyl]-L-lysyl-[protein] + succinyl-CoA = N(6)-[(R)-S(8)-succinyldihydrolipoyl]-L-lysyl-[protein] + CoA [RHEA:15213]
